L-histidine biosynthesis in Segatella hominis

Class: Amino-acid biosynthesis. Proteins placed by automatic annotation (unreviewed entries).

Sub-pathway: L-histidine from 5-phospho-alpha-D-ribose 1-diphosphate
Step 1 of 9: ATP phosphoribosyltransferase (EC 2.4.2.17). Genes: hisG (EXN75_03240, A0A4Y8VUT3)
  1-(5-phospho-beta-D-ribosyl)-ATP + diphosphate = 5-phospho-alpha-D-ribose 1-diphosphate + ATP [RHEA:18473]
Step 3 of 9: phosphoribosyl-AMP cyclohydrolase (EC 3.5.4.19); phosphoribosyl-ATP diphosphatase (EC 3.6.1.31). Genes: hisI (EXN75_14195, A0A4Y8V8W4)
  1-(5-phospho-beta-D-ribosyl)-5'-AMP + H2O = 1-(5-phospho-beta-D-ribosyl)-5-[(5-phospho-beta-D-ribosylamino)methylideneamino]imidazole-4-carboxamide [RHEA:20049]
  1-(5-phospho-beta-D-ribosyl)-ATP + H2O = 1-(5-phospho-beta-D-ribosyl)-5'-AMP + diphosphate + H(+) [RHEA:22828]
Step 4 of 9: 1-(5-phosphoribosyl)-5-[(5-phosphoribosylamino)methylideneamino]imidazole-4-carboxamide isomerase (EC 5.3.1.16). Genes: hisA (EXN75_14205, A0A4Y8V6F0)
  1-(5-phospho-beta-D-ribosyl)-5-[(5-phospho-beta-D-ribosylamino)methylideneamino]imidazole-4-carboxamide = 5-[(5-phospho-1-deoxy-D-ribulos-1-ylimino)methylamino]-1-(5-phospho-beta-D-ribosyl)imidazole-4-carboxamide [RHEA:15469]
Step 5 of 9: imidazole glycerol-phosphate synthase (EC 4.3.2.10). Genes: hisF (EXN75_14200, A0A4Y8V5A8)
  5-[(5-phospho-1-deoxy-D-ribulos-1-ylimino)methylamino]-1-(5-phospho-beta-D-ribosyl)imidazole-4-carboxamide + L-glutamine = D-erythro-1-(imidazol-4-yl)glycerol 3-phosphate + 5-amino-1-(5-phospho-beta-D-ribosyl)imidazole-4-carboxamide + L-glutamate + H(+) [RHEA:24793]
Step 5 of 9: imidazole glycerol-phosphate synthase (EC 4.3.2.10); glutaminase (EC 3.5.1.2). Genes: hisH (EXN75_14210, A0A4Y8V6H8)
  5-[(5-phospho-1-deoxy-D-ribulos-1-ylimino)methylamino]-1-(5-phospho-beta-D-ribosyl)imidazole-4-carboxamide + L-glutamine = D-erythro-1-(imidazol-4-yl)glycerol 3-phosphate + 5-amino-1-(5-phospho-beta-D-ribosyl)imidazole-4-carboxamide + L-glutamate + H(+) [RHEA:24793]
  L-glutamine + H2O = L-glutamate + NH4(+) [RHEA:15889]
Step 6 of 9: imidazoleglycerol-phosphate dehydratase (EC 4.2.1.19); histidinol-phosphatase (EC 3.1.3.15). Genes: hisB (EXN75_02875, A0A4Y8VU80)
  D-erythro-1-(imidazol-4-yl)glycerol 3-phosphate = 3-(imidazol-4-yl)-2-oxopropyl phosphate + H2O [RHEA:11040]
  L-histidinol phosphate + H2O = L-histidinol + phosphate [RHEA:14465]
Step 7 of 9: histidinol-phosphate transaminase (EC 2.6.1.9). Genes: hisC (EXN75_03250, A0A4Y8VUP4)
  L-histidinol phosphate + 2-oxoglutarate = 3-(imidazol-4-yl)-2-oxopropyl phosphate + L-glutamate [RHEA:23744]
Step 9 of 9: histidinol dehydrogenase (EC 1.1.1.23). Genes: hisD (EXN75_03245, A0A4Y8VU64)
  L-histidinol + 2 NAD(+) + H2O = L-histidine + 2 NADH + 3 H(+) [RHEA:20641]
